Glutamine biosynthesis I

Organism: Cajanus cajan
Source: Plant Reactome R-CCA-1119293; GO: L-glutamine biosynthetic process (GO:1901704)

Inferred computationally, by protein orthology, from the curated rice pathway; names of forms and residue numbers follow that pathway's proteins.

Part of: Amino acid biosynthesis

Steps (the source gives no order):

Reaction 1: Formation of L-Gln from L-Glu in cytosol
Inputs: NH3 + ATP + L-Glu
Outputs: ADP + L-Gln + Pi
Compartment: cytosol
Catalysed by: Homologues of glutamate-ammonia ligase, glutamine synthetase activity (EC 6.3.1.2)
Where:
  L-Glu = L-glutamate(1-)
  L-Gln = L-glutamine zwitterion
  Homologues of glutamate-ammonia ligase = any of C.cajan_38476, C.cajan_38610, C.cajan_19601
Leads on, in another pathway, to: L-glutamine+2-oxaloglutarate+ 2 reduced ferredoxins->2 L-glutamate+2 oxidized ferredoxins (in Glutamate biosynthesis V); glutamate synthesis (NADH dependent) plastidic (in Glutamate biosynthesis IV)

Reaction 2: Formation of L-Gln from L-Glu in plastid
Inputs: ATP + L-Glu + NH3
Outputs: ADP + L-Gln + Pi
Compartment: plastid stroma
Catalysed by: C.cajan_05277, glutamine synthetase activity (EC 6.3.1.2)
Leads on, in another pathway, to: Conversion of L-Gln to L-Glu catalyzed by NADH-GOGAT (in Ammonia assimilation cycle); Conversion of L-Gln to L-Glu catalyzed by Fd-GOGAT (in Ammonia assimilation cycle)

Members (4): C.cajan_05277, C.cajan_19601, C.cajan_38476, C.cajan_38610